FoF1-type ATP synthase in Desulfoglaeba alkanexedens ALDC

Genome GCF_005377625.1 (Thermodesulfobacteriota); 8 of 12 orthologous groups present.

- AtpA, FoF1-type ATP synthase, alpha subunit (COG0056; EC 7.1.2.2): FDQ92_RS06320 (WP_137423795.1, 506 aa)
  ATP + H2O + 4 H(+)(in) = ADP + phosphate + 5 H(+)(out)
- AtpD, FoF1-type ATP synthase, beta subunit (COG0055; EC 7.1.2.2): FDQ92_RS06310 (WP_137423793.1, 469 aa)
  ATP + H2O + 4 H(+)(in) = ADP + phosphate + 5 H(+)(out)
- AtpG, FoF1-type ATP synthase, gamma subunit (COG0224; EC 7.1.2.2): FDQ92_RS06315 (WP_137423794.1, 291 aa)
  ATP + H2O + 4 H(+)(in) = ADP + phosphate + 5 H(+)(out)
- AtpH, FoF1-type ATP synthase, delta subunit (COG0712; EC 7.1.2.2): FDQ92_RS06325 (WP_137423796.1, 183 aa)
  ATP + H2O + 4 H(+)(in) = ADP + phosphate + 5 H(+)(out)
- AtpC, FoF1-type ATP synthase, epsilon subunit (COG0355; EC 7.1.2.2): FDQ92_RS06305 (WP_137423792.1, 138 aa)
  ATP + H2O + 4 H(+)(in) = ADP + phosphate + 5 H(+)(out)
- AtpB, FoF1-type ATP synthase, membrane subunit a (COG0356; EC 7.1.2.2): FDQ92_RS09305 (WP_137424430.1, 240 aa), FDQ92_RS12975 (WP_137425286.1, 224 aa)
  ATP + H2O + 4 H(+)(in) = ADP + phosphate + 5 H(+)(out)
- AtpF, FoF1-type ATP synthase, membrane subunit b or b' (COG0711; EC 7.1.2.2): FDQ92_RS06330 (WP_137423797.1, 192 aa), FDQ92_RS06335 (WP_170180223.1, 141 aa), FDQ92_RS12955 (WP_137425282.1, 194 aa), FDQ92_RS12960 (WP_137425283.1, 141 aa)
  ATP + H2O + 4 H(+)(in) = ADP + phosphate + 5 H(+)(out)
- AtpE, FoF1-type ATP synthase, membrane subunit c/Archaeal/vacuolar-type H+-ATPase, subunit K (COG0636; EC 7.1.2.2): FDQ92_RS09310 (WP_137424432.1, 123 aa), FDQ92_RS12965 (WP_137425284.1, 83 aa), FDQ92_RS12970 (WP_137425285.1, 324 aa)
  ATP + H2O + 4 H(+)(in) = ADP + phosphate + 5 H(+)(out)
Not found in this genome: AtpI (COG3312), AtpZ (COG5336), Atp1 (COG5756), AtpR (COG5757)
